Tetrahydrofolate biosynthesis in Amycolatopsis saalfeldensis

Class: Cofactor biosynthesis. Proteins placed by automatic annotation (unreviewed entries).

Sub-pathway: 2-amino-4-hydroxy-6-hydroxymethyl-7,8-dihydropteridine diphosphate from 7,8-dihydroneopterin triphosphate
Step 3 of 4: dihydroneopterin aldolase (EC 4.1.2.25). Genes: SAMN04489732_10522 (A0A1H8WB39)
  7,8-dihydroneopterin = 6-hydroxymethyl-7,8-dihydropterin + glycolaldehyde [RHEA:10540]
Step 4 of 4: 2-amino-4-hydroxy-6-hydroxymethyldihydropteridine diphosphokinase (EC 2.7.6.3). Genes: SAMN04489732_10523 (A0A1H8WAM8)
  6-hydroxymethyl-7,8-dihydropterin + ATP = (7,8-dihydropterin-6-yl)methyl diphosphate + AMP + H(+) [RHEA:11412]

Not placed at a step:
Other members. Genes: SAMN04489732_101256 (A0A1H8Q9V4)
